L-isoleucine biosynthesis in Roseateles aquatilis

Class: Amino-acid biosynthesis. Proteins placed by automatic annotation (unreviewed entries).

Sub-pathway: 2-oxobutanoate from L-threonine
Step 1 of 1: threonine ammonia-lyase (EC 4.3.1.19). Genes: ilvA (CDN99_25750, A0A246ITJ1)
  L-threonine = 2-oxobutanoate + NH4(+) [RHEA:22108]

Sub-pathway: L-isoleucine from 2-oxobutanoate
Step 1 of 4: acetolactate synthase (EC 2.2.1.6). Genes: ilvB (CDN99_17255, A0A246J7R2), ilvB (CDN99_02360, A0A246JL15), CDN99_02355 (A0A246JLG1)
  2 pyruvate + H(+) = (2S)-2-acetolactate + CO2 [RHEA:25249]
Step 2 of 4: ketol-acid reductoisomerase (NADP(+)) (EC 1.1.1.86); ketol-acid reductoisomerase [NAD(P)(+)] (EC 1.1.1.383). Genes: ilvC (CDN99_02350, A0A246JL50)
  (2R)-2,3-dihydroxy-3-methylbutanoate + NADP(+) = (2S)-2-acetolactate + NADPH + H(+) [RHEA:22068]
  (2R,3R)-2,3-dihydroxy-3-methylpentanoate + NADP(+) = (S)-2-ethyl-2-hydroxy-3-oxobutanoate + NADPH + H(+) [RHEA:13493]
Step 3 of 4: dihydroxy-acid dehydratase (EC 4.2.1.9). Genes: ilvD (CDN99_08350, A0A246JEU4)
  (2R)-2,3-dihydroxy-3-methylbutanoate = 3-methyl-2-oxobutanoate + H2O [RHEA:24809]
  (2R,3R)-2,3-dihydroxy-3-methylpentanoate = (S)-3-methyl-2-oxopentanoate + H2O [RHEA:27694]
Step 3 of 4: dihydroxy-acid dehydratase (EC 4.2.1.9). Genes: ilvD (CDN99_01395, A0A246JKP2)
  (2R,3R)-2,3-dihydroxy-3-methylpentanoate = (S)-3-methyl-2-oxopentanoate + H2O [RHEA:27694]
  (2R)-2,3-dihydroxy-3-methylbutanoate = 3-methyl-2-oxobutanoate + H2O [RHEA:24809]
Step 4 of 4: branched-chain-amino-acid transaminase (EC 2.6.1.42). Genes: ilvE (CDN99_20480, A0A246J0X5)
  L-isoleucine + 2-oxoglutarate = (S)-3-methyl-2-oxopentanoate + L-glutamate [RHEA:24801]
  L-valine + 2-oxoglutarate = 3-methyl-2-oxobutanoate + L-glutamate [RHEA:24813]
  L-leucine + 2-oxoglutarate = 4-methyl-2-oxopentanoate + L-glutamate [RHEA:18321]
